Ribosome 30S subunit in Methyloceanibacter caenitepidi Gela4

Genome GCF_000828475.1 (Alphaproteobacteria); 21 of 21 orthologous groups present.

- RpsA, Ribosomal protein S1 (COG0539): GL4_RS02685 (WP_082025421.1, 614 aa)
- RpsB, Ribosomal protein S2 (COG0052): GL4_RS10135 (WP_045367144.1, 271 aa)
- RpsC, Ribosomal protein S3 (COG0092): GL4_RS11145 (WP_045367551.1, 237 aa)
- RpsD, Ribosomal protein S4 or related protein (COG0522): GL4_RS08200 (WP_045366540.1, 205 aa)
- RpsE, Ribosomal protein S5 (COG0098): GL4_RS11090 (WP_045367529.1, 189 aa)
- RpsF, Ribosomal protein S6 (COG0360): GL4_RS10510 (WP_045367297.1, 150 aa)
- RpsG, Ribosomal protein S7 (COG0049): GL4_RS11195 (WP_045367565.1, 156 aa)
- RpsH, Ribosomal protein S8 (COG0096): GL4_RS11105 (WP_045367535.1, 132 aa)
- RpsI, Ribosomal protein S9 (COG0103): GL4_RS09740 (WP_045367009.1, 161 aa)
- RpsJ, Ribosomal protein S10 (COG0051): GL4_RS11180 (WP_045367562.1, 102 aa)
- RpsK, Ribosomal protein S11 (COG0100): GL4_RS11060 (WP_045367520.1, 129 aa)
- RpsL, Ribosomal protein S12 (COG0048): GL4_RS11200 (WP_045367566.1, 123 aa)
- RpsM, Ribosomal protein S13 (COG0099): GL4_RS11065 (WP_045367521.1, 122 aa)
- RpsN, Ribosomal protein S14 (COG0199): GL4_RS11110 (WP_045367537.1, 101 aa)
- RpsO, Ribosomal protein S15P/S13E (COG0184): GL4_RS03405 (WP_045364565.1, 89 aa)
- RpsP, Ribosomal protein S16 (COG0228): GL4_RS00355 (WP_045363310.1, 163 aa)
- RpsQ, Ribosomal protein S17 (COG0186): GL4_RS11130 (WP_045367545.1, 81 aa)
- RpsR, Ribosomal protein S18 (COG0238): GL4_RS10515 (WP_045367299.1, 81 aa)
- RpsS, Ribosomal protein S19 (COG0185): GL4_RS11155 (WP_045367555.1, 93 aa)
- RpsT, Ribosomal protein S20 (COG0268): GL4_RS03320 (WP_045364533.1, 88 aa)
- RpsU, Ribosomal protein S21 (COG0828): GL4_RS14895 (WP_045368671.1, 76 aa)
